Menaquinone biosynthesis in Pseudohalioglobus lutimaris

Class: Quinol/quinone metabolism. Proteins placed by automatic annotation (unreviewed entries).

Sub-pathway: menaquinol from 1,4-dihydroxy-2-naphthoate
Step 2 of 2: demethylmenaquinone methyltransferase (EC 2.1.1.163); 2-methoxy-6-polyprenyl-1,4-benzoquinol methylase (EC 2.1.1.201). Genes: ubiE (C0039_08515, A0A2N5X3Q5)
  a 2-demethylmenaquinol + S-adenosyl-L-methionine = a menaquinol + S-adenosyl-L-homocysteine + H(+) [RHEA:42640]
  a 2-methoxy-6-(all-trans-polyprenyl)benzene-1,4-diol + S-adenosyl-L-methionine = a 5-methoxy-2-methyl-3-(all-trans-polyprenyl)benzene-1,4-diol + S-adenosyl-L-homocysteine + H(+) [RHEA:28286]

Not placed at a step:
Other members. Genes: C0039_19325 (A0A2N5WXM6), C0039_00460 (A0A2N5X824)
